# Treponema pallidum Italy17LGMi

Carbohydrate-active enzymes of this genome, by CAZy family (locus or protein name [GenBank protein]).
Taxonomy ID: 160
Lineage: cellular organisms; Bacteria; Pseudomonadati; Spirochaetota; Spirochaetia; Treponematales; Treponemataceae; Treponema
Glycoside Hydrolases (GH) in 5 proteins; GlycosylTransferases (GT) in 5 proteins; Carbohydrate-Binding Modules (CBM) in 7 proteins

GH23
  KEB25_00210 [QUJ44007.1]
GH23+CBM50+CBM50
  KEB25_03115 [QUJ43614.1]
GH57
  KEB25_00760 [QUJ44103.1]
  KEB25_01780 [QUJ44276.1]
GH63
  KEB25_04620 [QUJ43877.1]
GT26
  KEB25_01410 [QUJ44213.1]
GT28
  KEB25_02605 (MurG) [QUJ44418.1]
GT51
  KEB25_03540 [QUJ43684.1]
GT119
  KEB25_02485 (RodA) [QUJ44401.1]
  KEB25_01925 (FtsW) [QUJ44302.1]
CBM50
  KEB25_03545 [QUJ44472.1]
  KEB25_01315 [QUJ44198.1]
  KEB25_00800 [QUJ44111.1]
  KEB25_00205 [QUJ44006.1]
CBM50+CBM50
  KEB25_04300 [QUJ43822.1]
  KEB25_02200 [QUJ44352.1]